A KEGG organism pathway
Organism: Brevibacillus brevis (Prokaryotes > Bacteria > Bacilli > Brevibacillus)
The steps and any description are KEGG's general ones. This genome's genes are matched to them by orthology.

## Reaction sequence 1 (genes listed for only part of it)
1) Phosphoenolpyruvate => (2R)-O-Phospho-3-sulfolactate. (2R)-O-Phospho-3-sulfolactate <=> Sulfite + Phosphoenolpyruvate (R07476, EC 4.4.1.19). Catalysed by phosphosulfolactate synthase: comA (BBR47_23190).
2) (2R)-O-Phospho-3-sulfolactate => (2R)-3-Sulfolactate. (2R)-O-Phospho-3-sulfolactate + H2O <=> (2R)-3-Sulfolactate + Orthophosphate (R05789, EC 3.1.3.71). Catalysed by 2-phosphosulfolactate phosphatase: comB (BBR47_23180), BBR47_30720.
3) (2R)-3-Sulfolactate => 3-Sulfopyruvate. (2R)-3-Sulfolactate + NAD+ <=> 3-Sulfopyruvate + NADH + H+ (R07136, EC 1.1.1.37). Catalysed by malate dehydrogenase: mdh (BBR47_13910), mdh (BBR47_56130).
4) 3-Sulfopyruvate => Sulfoacetaldehyde. Reaction R05774. No gene is listed for this step.
5) Sulfoacetaldehyde => Coenzyme M. Reaction R09153. No gene is listed for this step.

## Reaction sequence 2 (genes listed for only part of it)
1) D-Ribulose 5-phosphate + Formaldehyde => D-arabino-Hex-3-ulose 6-phosphate. Reaction R05338. No gene is listed for this step.
2) D-arabino-Hex-3-ulose 6-phosphate => D-Fructose 6-phosphate. Reaction R05339. No gene is listed for this step.
3) D-Fructose 6-phosphate => D-Fructose 1,6-bisphosphate. ATP + D-Fructose 6-phosphate <=> ADP + D-Fructose 1,6-bisphosphate (R00756, EC 2.7.1.11). Catalysed by 6-phosphofructokinase 1: pfk (BBR47_13830).
4) D-Fructose 1,6-bisphosphate <=> D-Glyceraldehyde 3-phosphate. D-Fructose 1,6-bisphosphate <=> Glycerone phosphate + D-Glyceraldehyde 3-phosphate (R01068, EC 4.1.2.13). Catalysed by fructose-bisphosphate aldolase, class II: fba (BBR47_54890).

## Further reactions
- Glycine => L-Serine. 5,10-Methylenetetrahydrofolate + Glycine + H2O <=> Tetrahydrofolate + L-Serine (R00945, EC 2.1.2.1). Catalysed by glycine hydroxymethyltransferase: BBR47_27450, glyA (BBR47_54690).
- 2-Phospho-D-glycerate <=> Phosphoenolpyruvate. 2-Phospho-D-glycerate <=> Phosphoenolpyruvate + H2O (R00658, EC 4.2.1.11). Catalysed by enolase 1/2/3: eno (BBR47_52350).
- Oxaloacetate => (S)-Malate. (S)-Malate + NAD+ <=> Oxaloacetate + NADH + H+ (R00342, EC 1.1.1.37). Catalysed by malate dehydrogenase: mdh.
- Acetate <=> Acetyl phosphate. ATP + Acetate <=> ADP + Acetyl phosphate (R00315, EC 2.7.2.1). Catalysed by acetate kinase: ackA (BBR47_49500).
- Acetate <=> Acetyl-CoA. ATP + Acetate + CoA <=> AMP + Diphosphate + Acetyl-CoA (R00235, EC 6.2.1.1). Catalysed by acetyl-CoA synthetase: acsA (BBR47_21120), BBR47_25890.
- (5-Formylfuran-3-yl)methyl phosphate => [5-(Aminomethyl)furan-3-yl]methyl phosphate. (5-Formylfuran-3-yl)methyl phosphate + L-Alanine <=> [5-(Aminomethyl)furan-3-yl]methyl phosphate + Pyruvate (R11038, EC 2.6.1.108). Catalysed by (5-formylfuran-3-yl)methyl phosphate transaminase: BBR47_31990.
- D-Fructose 1,6-bisphosphate => D-Fructose 6-phosphate. D-Fructose 1,6-bisphosphate + H2O <=> D-Fructose 6-phosphate + Orthophosphate (R00762, EC 3.1.3.11). Catalysed by fructose-1,6-bisphosphatase II: glpX (BBR47_47960), glpX (BBR47_54860).
- 3-Phospho-D-glycerate => 3-Phosphonooxypyruvate. 3-Phospho-D-glycerate + NAD+ <=> 3-Phosphonooxypyruvate + NADH + H+ (R01513, EC 1.1.1.95). Catalysed by D-3-phosphoglycerate dehydrogenase / 2-oxoglutarate reductase: serA (BBR47_24220).
- L-Serine => 5,10-Methylenetetrahydromethanopterin. L-Serine + 5,6,7,8-Tetrahydromethanopterin <=> 5,10-Methylenetetrahydromethanopterin + Glycine + H2O (R09099, EC 2.1.2.1). Catalysed by glycine hydroxymethyltransferase: BBR47_27450, glyA.
- 2-Phospho-D-glycerate <=> 3-Phospho-D-glycerate (R01518, EC 5.4.2.11, 5.4.2.12). Catalysed by 2,3-bisphosphoglycerate-dependent phosphoglycerate mutase: BBR47_51260, BBR47_52940; 2,3-bisphosphoglycerate-independent phosphoglycerate mutase: gpmI (BBR47_52360).
- S-(Hydroxymethyl)glutathione => S-Formylglutathione. S-(Hydroxymethyl)glutathione + NAD+ <=> S-Formylglutathione + NADH + H+ (R06983, EC 1.1.1.284). Catalysed by S-(hydroxymethyl)glutathione dehydrogenase / alcohol dehydrogenase: adhB (BBR47_08010).
- Methylamine => N-Methyl-L-glutamate. Methylamine + L-Glutamate <=> Ammonia + N-Methyl-L-glutamate (R01586, EC 2.1.1.21). Catalysed by methylamine---glutamate N-methyltransferase subunit C: BBR47_29840, BBR47_30840.

This pathway is Methane metabolism - Brevibacillus brevis.
KEGG pathway bbe00680
Class: Metabolism > Energy metabolism
